Organism: Vibrio ruber DSM 16370. Proteins placed by automatic annotation (unreviewed entries).

Member: phosphatidylglycerol--prolipoprotein diacylglyceryl transferase (EC 2.5.1.145). Genes: lgt (VR7878_00527, A0A1R4LBD4)
  L-cysteinyl-[prolipoprotein] + a 1,2-diacyl-sn-glycero-3-phospho-(1'-sn-glycerol) = an S-1,2-diacyl-sn-glyceryl-L-cysteinyl-[prolipoprotein] + sn-glycerol 1-phosphate + H(+) [RHEA:56712]

Pathway: lipoprotein biosynthesis (diacylglyceryl transfer) (protein modification) in Vibrio ruber DSM 16370.
